Meis2
Organism: Mus musculus (translated from human by orthology)
Identifier: P97367
Protein name: Homeobox protein Meis2

Regulation collected from pathway and interaction resources:
- Klf4 (Krueppel-like factor 4) activates Meis2 [SIGNOR; PMID 21746878]
- Signalling regulators without a cited paper, each activates Meis2: Foxo3 [KEGG]
- Ar (Androgen receptor) regulates transcription of Meis2 [HTRIdb; PMID 20610535]
- Myc (Myc proto-oncogene protein) induces transcription of Meis2 [DoRothEA-A, HTRI, HTRIdb, RegNetwork, TRED, DoRothEA confidence A; PMID 12747840]
- Satb2 (DNA-binding protein SATB2) represses transcription of Meis2 [Pavlidis2021; PMID 27784965]
- Binding partners, no direction known: Bnip3l [KEGG]; Pbx1 [BioGRID, HINT, HuRI, IntAct, Lit-BM-17; PMID 11279116, 33961781, 20211142, 20553494, 32296183, 26186194]; Pbx4 [HINT, HuRI; PMID 33961781]